Proline degradation in Streptosporangium roseum DSM 43021

Genome GCF_000024865.1 (Actinomycetota); 2 of 2 orthologous groups present.

- AdhE, Succinate-semialdehyde dehydrogenase (COG1012; EC 1.2.1.16): SROS_RS03735 (WP_012887538.1, 474 aa), SROS_RS03740 (WP_012887540.1, 293 aa), SROS_RS05630 (WP_012887918.1, 521 aa), SROS_RS07140 (WP_012888224.1, 485 aa), SROS_RS08095 (WP_012888419.1, 494 aa), SROS_RS08475 (WP_012888495.1, 448 aa), SROS_RS08710 (WP_012888542.1, 468 aa), SROS_RS09065 (WP_012888613.1, 485 aa), SROS_RS09415 (WP_012888681.1, 501 aa), SROS_RS09470 (WP_043651676.1, 475 aa), SROS_RS15000 (WP_012889789.1, 541 aa), SROS_RS19040 (WP_012890583.1, 457 aa), SROS_RS25180 (WP_012891730.1, 494 aa), SROS_RS27670 (WP_012892228.1, 477 aa), SROS_RS28945 (WP_218919712.1, 460 aa), SROS_RS31265 (WP_012892925.1, 511 aa), SROS_RS31895 (WP_012893048.1, 478 aa), SROS_RS31905 (WP_012893050.1, 489 aa), SROS_RS32415 (WP_012893152.1, 479 aa), SROS_RS35320 (WP_012893740.1, 469 aa), SROS_RS36195 (WP_012893914.1, 482 aa), SROS_RS36290 (WP_012893932.1, 481 aa), SROS_RS36305 (WP_012893935.1, 488 aa), SROS_RS38405 (WP_012894354.1, 477 aa), SROS_RS44025 (WP_012895466.1, 484 aa)
- PutA, Proline dehydrogenase (COG0506; EC 1.5.5.2): SROS_RS15005 (WP_012889790.1, 308 aa), SROS_RS16160 (WP_012890015.1, 323 aa)
